Fatty acid beta-oxidation in Idiomarina fontislapidosi

Class: Lipid metabolism. Proteins placed by automatic annotation (unreviewed entries).

Member: enoyl-CoA hydratase (EC 4.2.1.17); 3-hydroxyacyl-CoA dehydrogenase (EC 1.1.1.35); 3-hydroxybutyryl-CoA epimerase (EC 5.1.2.3). Genes: fadJ (CWE25_00920, A0A432YB27)
  a (3S)-3-hydroxyacyl-CoA = a (2E)-enoyl-CoA + H2O [RHEA:16105]
  a (3S)-3-hydroxyacyl-CoA + NAD(+) = a 3-oxoacyl-CoA + NADH + H(+) [RHEA:22432]
  a 4-saturated-(3S)-3-hydroxyacyl-CoA = a (3E)-enoyl-CoA + H2O [RHEA:20724]
  (3S)-3-hydroxybutanoyl-CoA = (3R)-3-hydroxybutanoyl-CoA [RHEA:21760]
Member: enoyl-CoA hydratase (EC 4.2.1.17); 3-hydroxyacyl-CoA dehydrogenase (EC 1.1.1.35); 3-hydroxybutyryl-CoA epimerase (EC 5.1.2.3); Delta(3)-Delta(2)-enoyl-CoA isomerase (EC 5.3.3.8). Genes: fadB (CWE25_12565, A0A432XNY0)
  a (3S)-3-hydroxyacyl-CoA = a (2E)-enoyl-CoA + H2O [RHEA:16105]
  a (3S)-3-hydroxyacyl-CoA + NAD(+) = a 3-oxoacyl-CoA + NADH + H(+) [RHEA:22432]
  a 4-saturated-(3S)-3-hydroxyacyl-CoA = a (3E)-enoyl-CoA + H2O [RHEA:20724]
  (3S)-3-hydroxybutanoyl-CoA = (3R)-3-hydroxybutanoyl-CoA [RHEA:21760]
  a (3E)-enoyl-CoA = a 4-saturated (2E)-enoyl-CoA [RHEA:45228]
  a (3Z)-enoyl-CoA = a 4-saturated (2E)-enoyl-CoA [RHEA:45900]
Member: long-chain-acyl-CoA dehydrogenase (EC 1.3.8.8); medium-chain acyl-CoA dehydrogenase (EC 1.3.8.7). Genes: fadE (CWE25_10945, A0A432XS02), CWE25_01350 (A0A432YBM6)
  a long-chain 2,3-saturated fatty acyl-CoA + oxidized [electron-transfer flavoprotein] + H(+) = a long-chain (2E)-enoyl-CoA + reduced [electron-transfer flavoprotein] [RHEA:17721]
  a medium-chain 2,3-saturated fatty acyl-CoA + oxidized [electron-transfer flavoprotein] + H(+) = a medium-chain (2E)-enoyl-CoA + reduced [electron-transfer flavoprotein] [RHEA:14477]
Member: acetyl-CoA C-acyltransferase (EC 2.3.1.16). Genes: fadA (CWE25_12560, A0A432XNW3)
  an acyl-CoA + acetyl-CoA = a 3-oxoacyl-CoA + CoA [RHEA:21564]
